Urate degradation in Xiphorhynchus elegans

Class: Purine metabolism. Proteins placed by automatic annotation (unreviewed entries).

Sub-pathway: (S)-allantoin from urate
Step 1 of 3: factor independent urate hydroxylase (EC 1.7.3.3). Genes: Uox (XIPELE_R08603, A0A7L3PJE1)
  urate + O2 + H2O = 5-hydroxyisourate + H2O2 [RHEA:21368]
